# Thiamine metabolism - Borrelia parkeri
KEGG pathway bpak00730
Organism: Borrelia parkeri (Prokaryotes > Bacteria > Spirochaetota > Borrelia)
Derived from the reference map by orthology, which does not show that the pathway is active here.
Class: Metabolism > Metabolism of cofactors and vitamins

[Reactions]
* Thiamin monophosphate => Thiamine. Thiamin monophosphate + H2O <=> Thiamine + Orthophosphate (R02135, EC 3.1.3.100). Catalysed by ribosome biogenesis GTPase / thiamine phosphate phosphatase: X966_00485.
* Thiamin diphosphate => Thiamin monophosphate. Thiamin diphosphate + H2O <=> Thiamin monophosphate + Orthophosphate (R00615, EC 3.6.1.-). Catalysed by ribosome biogenesis GTPase / thiamine phosphate phosphatase: X966_00485.
* Thiamin diphosphate => Thiamin triphosphate. Thiamin diphosphate + ADP <=> Thiamin triphosphate + AMP (R11319, EC 2.7.4.3). Catalysed by adenylate kinase: X966_02060.
